# AALP_AA1G306300 targets

Organism: Arabis alpina
Source: PlantRegMap
Method: promoter motif matches that lie in conserved elements or pass the FunTFBS conservation filter

Targets with a functional binding site (FunTFBS) (57):
AALP_AA1G058600, AALP_AA1G106900, AALP_AA1G267300, AALP_AA1G285400, AALP_AA1G314800, AALP_AA1G325500, AALP_AA1G349400, AALP_AA1G349500, AALP_AA1G349700, AALP_AA1G349800, AALP_AA2G047000, AALP_AA2G047100, AALP_AA2G048200, AALP_AA2G115500, AALP_AA2G236200, AALP_AA3G028500, AALP_AA3G061700, AALP_AA3G064200, AALP_AA3G086600, AALP_AA3G269100, AALP_AA3G314900, AALP_AA3G376200, AALP_AA4G022300, AALP_AA4G022400, AALP_AA4G041700,
AALP_AA4G061100, AALP_AA4G092900, AALP_AA4G194800, AALP_AA5G040900, AALP_AA5G043100, AALP_AA5G058700, AALP_AA5G098300, AALP_AA5G170000, AALP_AA5G219300, AALP_AA5G234100, AALP_AA5G268800, AALP_AA5G269100, AALP_AA5G279700, AALP_AA6G028000, AALP_AA6G133200, AALP_AA6G209400, AALP_AA7G143200, AALP_AA7G156300, AALP_AA7G190800, AALP_AA7G210100, AALP_AA8G046100, AALP_AA8G074100, AALP_AA8G172700, AALP_AA8G261300, AALP_AA8G261400,
AALP_AA8G316500, AALP_AA8G340900, AALP_AA8G341000, AALP_AA8G409900, AALP_AA8G472800, AALP_AAs50735U000200, AALP_AAs59400U000600

Targets with a motif in a conserved element (185):
AALP_AAs61025U000100, AALP_AA3G170800, AALP_AA3G049100, AALP_AA1G200100, AALP_AA8G409100, AALP_AA3G195100, AALP_AA8G045700, AALP_AA6G124800, AALP_AA3G087900, AALP_AA1G195500, AALP_AA7G130900, AALP_AA1G232800, AALP_AA3G123800, AALP_AAs60756U000100, AALP_AA5G259100, AALP_AA4G214100, AALP_AA2G047700, AALP_AA2G256400, AALP_AA3G004300, AALP_AA1G154200, AALP_AA3G350500, AALP_AA4G174900, AALP_AA6G275300, AALP_AA2G228300, AALP_AA3G252600,
AALP_AA4G251400, AALP_AA1G151600, AALP_AA6G278500, AALP_AA4G154700, AALP_AA5G110900, AALP_AA3G051200, AALP_AA3G249900, AALP_AA4G178800, AALP_AA3G209700, AALP_AA8G508800, AALP_AA3G130600, AALP_AA5G093600, AALP_AA8G472200, AALP_AA3G280600, MOCS3, AALP_AA8G334100, AALP_AA8G454900, AALP_AA8G276000, AALP_AA4G130900, AALP_AA7G268000, AALP_AA5G177800, AALP_AA1G120800, AALP_AA8G500700, AALP_AAs50386U000200, AALP_AA6G205700,
AALP_AA7G094400, AALP_AA4G015000, AALP_AA2G102000, AALP_AA5G198100, AALP_AA3G009100, AALP_AAs45999U001600, AALP_AA8G048600, AALP_AA1G154100, AALP_AA8G090900, AALP_AA8G489900, AALP_AA4G253100, AALP_AA8G019600, AALP_AA8G470100, AALP_AA7G034300, AALP_AA2G118700, AALP_AA5G031100, AALP_AAs39140U000700, AALP_AA5G131900, AALP_AA2G256300, AALP_AA6G192900, AALP_AA1G245700, AALP_AA4G056300, AALP_AA4G041800, AALP_AA3G054200, AALP_AA1G017400,
AALP_AA3G337900, AALP_AA1G044300, AALP_AA8G445900, AALP_AA2G154100, AALP_AA2G200400, AALP_AA8G091000, AALP_AA2G236900, AALP_AA4G205200, AALP_AA4G232700, AALP_AA3G140400, AALP_AA8G096800, AALP_AA5G038800, AALP_AA8G140000, AALP_AA8G502600, AALP_AA2G175000, AALP_AA4G246900, AALP_AA5G207900, AALP_AA1G011600, AALP_AA8G164200, AALP_AA1G304500, AALP_AA8G171900, AALP_AA1G143100, AALP_AA3G212400, AALP_AA3G009000, AALP_AA8G436400,
AALP_AA1G098300, AALP_AA5G281900, AALP_AA4G043100, AALP_AA6G185600, AALP_AA7G001500, AALP_AA1G203500, AALP_AA3G157100, AALP_AA3G099200, AALP_AA1G271400, AALP_AA8G327200, AALP_AA2G237000, AALP_AA5G137800, AALP_AA3G338400, AALP_AA1G022000, AALP_AA8G376900, AALP_AA1G069900, AALP_AA3G298800, AALP_AA7G041200, AALP_AA8G400500, AALP_AA3G066600, AALP_AA5G268900, AALP_AA3G225900, AALP_AA1G277100, AALP_AA2G168800, AALP_AA8G029400,
AALP_AA4G073800, AALP_AA7G168400, AALP_AA5G261800, AALP_AA2G095100, AALP_AA5G108900, AALP_AA3G093100, AALP_AA8G168600, AALP_AA4G095900, AALP_AA1G101000, AALP_AA5G048000, AALP_AA1G312600, AALP_AA8G106700, AALP_AA8G079300, AALP_AA7G063500, AALP_AAs67696U000200, AALP_AA8G396100, AALP_AA8G257800, AALP_AA4G247000, AALP_AA2G059800, AALP_AA6G228900, AALP_AA5G188600, AALP_AA4G194900, AALP_AA6G094200, AALP_AA8G309400, AALP_AA2G092000,
AALP_AA8G503500, AALP_AA1G212200, AALP_AA8G423100, AALP_AA1G120700, AALP_AA2G180400, AALP_AA1G223400, AALP_AA3G341800, AALP_AA5G196900, AALP_AA7G239900, AALP_AA7G088400, AALP_AA3G342700, AALP_AA3G280700, AALP_AA6G041300, AALP_AA1G236600, AALP_AA2G166600, AALP_AA7G110900, AALP_AA3G093000, AALP_AA8G354700, AALP_AA3G063600, AALP_AA1G120500, AALP_AA5G037000, AALP_AA5G200500, AALP_AA8G425300, AALP_AA6G030600, AALP_AA6G100900,
AALP_AA3G099700, AALP_AA1G240900, AALP_AA5G093500, AALP_AA2G050600, AALP_AA8G308800, AALP_AA4G056600, AALP_AA6G234000, AALP_AA5G040600, AALP_AA8G047200, AALP_AA5G147100
